Guanine degradation in Psophia crepitans

Class: Purine metabolism. Proteins placed by automatic annotation (unreviewed entries).

Sub-pathway: xanthine from guanine
Step 1 of 1: guanine deaminase (EC 3.5.4.3). Genes: Gda (PSOCRE_R11691, A0A7K9XD71)
  guanine + H2O + H(+) = xanthine + NH4(+) [RHEA:14665]
